Organism: Durio zibethinus
Source: MapMan bin assignment (PLAZA 5.0)

Genes assigned to this bin (1):
- Duzib213G0772

MapMan bin: Cell cycle organisation > mitosis and meiosis > meiotic recombination > meiotic crossover > class I interference-sensitive crossover pathway > SHOC1-PTD heterodimer > component PTD
Identifier: 13.3.5.5.1.4.1
Parent bin: Cell cycle organisation > mitosis and meiosis > meiotic recombination > meiotic crossover > class I interference-sensitive crossover pathway > SHOC1-PTD heterodimer
